Pyridoxal 5'-phosphate biosynthesis

Organism: Olea europaea var. sylvestris
Source: Plant Reactome R-OES-1119594; GO: pyridoxal 5'-phosphate biosynthetic process (GO:0042823)

Inferred computationally, by protein orthology, from the curated rice pathway; names of forms and residue numbers follow that pathway's proteins.

Parent pathway: Cofactor biosyntheses

Steps (the source gives no order):

Reaction 1: 1-deoxy-D-xylulose-5-phosphate synthase
Equation: D-glyceraldehyde-3-phosphate + PYR => 1-deoxy-D-xylulose 5-phosphate + CO2
Compartment: cytosol
Catalysed by: 1-deoxy-D-xylulose-5-phosphate synthase, 1-deoxy-D-xylulose-5-phosphate synthase activity (EC 2.2.1.7)
Where:
  D-glyceraldehyde-3-phosphate = glyceraldehyde 3-phosphate
  PYR = pyruvate
  1-deoxy-D-xylulose-5-phosphate synthase = any of Homologues of transketolase (LOC_OS05G33840.1), OE9A060863
  Homologues of transketolase (LOC_OS05G33840.1) = any of OE9A054983, OE9A087451, OE9A038816
Leads on, in another pathway, to: 2-C-methyl-D-erythritol-4-phosphate+NADP+->1-deoxy-D-xylulose 5-phosphate+NADPH (in Methylerythritol phosphate pathway)

Reaction 2: pyridoxal 5'-phosphate synthase
Equation: PDXP + O2 => H2O2 + PXLP
Compartment: cytosol
Catalysed by: pyridoxal 5'-phosphate synthase, pyridoxamine phosphate oxidase activity (EC 1.4.3.5)
Where:
  PDXP = pyridoxine 5'-phosphate
  PXLP = pyridoxal 5'-phosphate(2-)
  pyridoxal 5'-phosphate synthase = any of OE9A053297, Homologues of pyridoxamine 5'-phosphate oxidase family protein (LOC_OS02G05500.1), Homologues of pyridoxamine 5'-phosphate oxidase family protein (LOC_OS10G23120.1)
  Homologues of pyridoxamine 5'-phosphate oxidase family protein (LOC_OS02G05500.1) = any of OE9A064941, OE9A066527, OE9A038578
  Homologues of pyridoxamine 5'-phosphate oxidase family protein (LOC_OS10G23120.1) = any of OE9A015777, OE9A047274, OE9A022075

Participating genes (11): OE9A015777, OE9A022075, OE9A038578, OE9A038816, OE9A047274, OE9A053297, OE9A054983, OE9A060863, OE9A064941, OE9A066527, OE9A087451